# Amino acid metabolism > degradation > methionine > methionine gamma-lyase

Organism: Asparagus officinalis
Source: MapMan bin assignment (PLAZA 5.0)

Genes assigned to this bin (1):
- evm.TU.AsparagusV1_04.2239.V1.1

Identifier: 4.2.9.1
Parent bin: Amino acid metabolism > degradation > methionine
